Organism: Dorea phocaeensis. Proteins placed by automatic annotation (unreviewed entries).

Sub-pathway: L-serine from 3-phospho-D-glycerate
Step 1 of 3: phosphoglycerate dehydrogenase (EC 1.1.1.95); 2-oxoglutarate reductase (EC 1.1.1.399). Genes: G5A66_05315 (A0A850HHZ7)
  (2R)-3-phosphoglycerate + NAD(+) = 3-phosphooxypyruvate + NADH + H(+) [RHEA:12641]
  (R)-2-hydroxyglutarate + NAD(+) = 2-oxoglutarate + NADH + H(+) [RHEA:49612]
Step 2 of 3: phosphoserine transaminase (EC 2.6.1.52). Genes: serC (G5A66_05310, A0A850HJE1)
  O-phospho-L-serine + 2-oxoglutarate = 3-phosphooxypyruvate + L-glutamate [RHEA:14329]
  4-(phosphooxy)-L-threonine + 2-oxoglutarate = (R)-3-hydroxy-2-oxo-4-phosphooxybutanoate + L-glutamate [RHEA:16573]

Pathway: L-serine biosynthesis (amino-acid biosynthesis) in Dorea phocaeensis.
